One subsystem of EMBL GEMs Gordonia hirsuta DSM 44140 NBRC 16056, a genome-scale metabolic model of Gordonia hirsuta DSM 44140 NBRC 16056: 9 reactions and 12 genes.
The model file names no subsystems; reactions are grouped by the subsystem or pathway that their identifiers have in BiGG, VMH, KEGG or MetaCyc, so a group may be only a fragment of its pathway.

1. Acetate kinase, EC 2.7.2.15
   Acetate + ATP <-> Acetyl phosphate + ADP  (cytosol)
   Genes: WP_005943930.1

2. Phosphotransacetylase, EC 2.3.1.8
   Acetyl-CoA + Phosphate <-> Acetyl phosphate + CoA  (cytosol)
   Genes: WP_005943927.1

3. Acetyl-CoA synthetase, EC 6.2.1.1
   Acetate + ATP + CoA -> Acetyl-CoA + AMP + Diphosphate  (cytosol)
   Genes: WP_005939662.1 or WP_005941864.1

4. Acetaldehyde dehydrogenase (acetylating), EC 1.2.1.10
   Acetaldehyde + CoA + NAD+ <-> Acetyl-CoA + H+ + NADH  (cytosol)
   Genes: WP_005935241.1

5. Alcohol dehydrogenase (ethanol), EC 1.1.1.71
   Ethanol + NAD+ <-> Acetaldehyde + H+ + NADH  (cytosol)
   Genes: WP_005936878.1 or WP_005937797.1 or WP_005937806.1 or WP_005943351.1

6. Aldose reductase (acetol)
   Acetol + H+ + NADPH -> (S)-Propane-1,2-diol + NADP+  (cytosol)

7. (S)-Malate:(acceptor) oxidoreductase, EC 1.1.5.4
   FAD + L-Malate -> FADH2 + Oxaloacetate  (cytosol)
   Genes: WP_081597805.1

8. D-Lactaldehyde NAD+ oxidoreductase (glutathione-formylating)
   Reduced glutathione + D-Lactaldehyde + NAD+ <-> H+ + (R)-S-Lactoylglutathione + NADH  (cytosol)
   Genes: WP_005936878.1 or WP_005938610.1

9. L LACD
   L-Lactate + 2 Ferricytochrome c -> Pyruvate + 2 Ferrocytochrome c C42H53FeN8O6S2  (cytosol)
   Genes: WP_005936799.1

Subsystem: Pyruvate metabolism